Organism: Cytobacillus horneckiae. Proteins placed by automatic annotation (unreviewed entries).

Sub-pathway: D-glyceraldehyde 3-phosphate and acetaldehyde from 2-deoxy-alpha-D-ribose 1-phosphate
Step 2 of 2: deoxyribose-phosphate aldolase (EC 4.1.2.4). Genes: deoC (CWS20_22165, A0A2N0ZBD3), deoC (CWS20_11410, A0A2N0ZHG3)
  2-deoxy-D-ribose 5-phosphate = D-glyceraldehyde 3-phosphate + acetaldehyde [RHEA:12821]

Pathway: 2-deoxy-D-ribose 1-phosphate degradation (carbohydrate degradation) in Cytobacillus horneckiae.
